Organism: Chenopodium quinoa
Source: MapMan bin assignment (MapMan store resource 546)

Genes assigned to this bin (2):
- aur62004413-ra
- aur62022619-ra

MapMan bin: Coenzyme metabolism > coenzyme A biosynthesis > pantothenate biosynthesis > ketopantoate hydroxymethyltransferase (PanB)
Identifier: 7.4.1.1
Parent bin: Coenzyme metabolism > coenzyme A biosynthesis > pantothenate biosynthesis
